Spliceosome - Helicoverpa armigera (cotton bollworm)
KEGG pathway haw03040
Organism: Helicoverpa armigera (cotton bollworm) (Eukaryotes > Animals > Insects > Lepidoptera)
Derived from the reference map by orthology, which does not show that the pathway is active here.
Class: Genetic Information Processing > Transcription

After transcription, eukaryotic mRNA precursors contain protein-coding exons and noncoding introns. In the following splicing, introns are excised and exons are joined by a macromolecular complex, the spliceosome. The standard spliceosome is made up of five small nuclear ribonucleoproteins (snRNPs), U1, U2, U4, U5, and U6 snRNPs, and several spliceosome-associated proteins (SAPs). Spliceosomes are not a simple stable complex, but a dynamic family of particles that assemble on the mRNA precursor and help fold it into a conformation that allows transesterification to proceed. Various spliceosome forms (e.g. A-, B- and C-complexes) have been identified.

Genes:
* 110371748: major heat shock 70 kDa protein Ab [K03283]
* 110375004: heat shock protein 68 [K03283]
* 110375317: heat shock protein 70 B2 [K03283]
* 110380961: major heat shock 70 kDa protein Ba [K03283]
* Hsc70-4 (110381800): LOW QUALITY PROTEIN: heat shock 70 kDa protein cognate 4 [K03283]
* 126054394: heat shock protein 70 A1-like [K03283]
* Bx42 (110382634): SNW domain-containing protein 1 [K06063]
* cyp33 (126054936): peptidyl-prolyl isomerase E (cyclophilin E) [K09564; EC 5.2.1.8]
* 110369967: peptidyl-prolyl isomerase H (cyclophilin H) [K09567; EC 5.2.1.8]
* Prp19 (135117337): pre-mRNA-processing factor 19 [K10599; EC 2.3.2.27]
* SmB (110376929): small nuclear ribonucleoprotein B and B' [K11086]
* SmD1 (110380824): small nuclear ribonucleoprotein D1 [K11087]
* SmD3 (110378681): small nuclear ribonucleoprotein D3 [K11088]
* U2A (110384116): U2 small nuclear ribonucleoprotein A' [K11092]
* snRNP-U1-70K (110381801): U1 small nuclear ribonucleoprotein 70kDa [K11093]
* snf (110373710): U2 small nuclear ribonucleoprotein B'' [K11094]
* snRNP-U1-C (110374995): U1 small nuclear ribonucleoprotein C [K11095]
* SmD2 (110373569): small nuclear ribonucleoprotein D2 [K11096]
* SmE (110375965): small nuclear ribonucleoprotein E [K11097]
* SmF (110371987): small nuclear ribonucleoprotein F [K11098]
* SNRPG (110380969): small nuclear ribonucleoprotein G [K11099]
* 110376873: U4/U6.U5 tri-snRNP-associated protein 1 [K11984]
* 110381120: U6 snRNA-associated Sm-like protein LSm2 [K12621]
* LSm3 (110378099): U6 snRNA-associated Sm-like protein LSm3 [K12622]
* 110380283: U6 snRNA-associated Sm-like protein LSm4 [K12623]
* 110377494: U6 snRNA-associated Sm-like protein LSm5 [K12624]
* LSm7 (110375372): U6 snRNA-associated Sm-like protein LSm7 [K12626]
* 110375663: U6 snRNA-associated Sm-like protein LSm8 [K12627]
* 110383569: U4/U6 small nuclear ribonucleoprotein PRP4 [K12662]
* Cypl (110373795): peptidyl-prolyl cis-trans isomerase-like 1 [K12733; EC 5.2.1.8]
* Prp5 (110378095): ATP-dependent RNA helicase DDX46/PRP5 [K12811; EC 5.6.2.7]
* Hel25E (110373640): ATP-dependent RNA helicase UAP56/SUB2 [K12812; EC 5.6.2.7]
* l(2)37Cb (110371946): pre-mRNA-splicing factor ATP-dependent RNA helicase DHX16 [K12813; EC 5.6.2.6]
* l(1)G0007 (110373700): pre-mRNA-splicing factor ATP-dependent RNA helicase DHX38/PRP16 [K12815; EC 5.6.2.6]
* 126054186: pre-mRNA-processing factor 17 [K12816]
* Prp18 (110375639): pre-mRNA-splicing factor 18 [K12817]
* pea (110372719): ATP-dependent RNA helicase DHX8/PRP22 [K12818; EC 5.6.2.6]
* Dhx15 (126057004): pre-mRNA-splicing factor ATP-dependent RNA helicase DHX15/PRP43 [K12820; EC 5.6.2.6]
* Prp40 (110371667): pre-mRNA-processing factor 40 [K12821]
* 110382741: transcription elongation regulator 1 [K12824]
* Sf3a1 (110380034): splicing factor 3A subunit 1 [K12825]
* Sf3a2 (110372367): splicing factor 3A subunit 2 [K12826]
* noi (110378840): splicing factor 3A subunit 3 [K12827]
* Sf3b1 (110369983): splicing factor 3B subunit 1 [K12828]
* Sf3b2 (110376424): splicing factor 3B subunit 2 [K12829]
* Sf3b3 (110370057): splicing factor 3B subunit 3 isoform X1 [K12830]
* Spx (110374748): splicing factor 3B subunit 4 [K12831]
* Sf3b5 (110379434): splicing factor 3B subunit 5 [K12832]
* Sf3b6 (110375147): pre-mRNA branch site protein p14 [K12833]
* Phf5a (110383726): PHD finger-like domain-containing protein 5A [K12834]
* 110383689: ATP-dependent RNA helicase DDX42 [K12835; EC 5.6.2.7]
* U2af38 (110384366): splicing factor U2AF 35 kDa subunit [K12836]
* U2af50 (110376347): splicing factor U2AF 65 kDa subunit [K12837]
* hfp (135118012): poly(U)-binding-splicing factor PUF60 [K12838]
* Spf30 (110374095): survival of motor neuron-related-splicing factor 30 [K12839]
* Spf45 (110374105): splicing factor 45 [K12840]
* scaf6 (110374813): calcium homeostasis endoplasmic reticulum protein [K12841]
* 110372924: U2-associated protein SR140 [K12842]
* Prp3 (110383495): U4/U6 small nuclear ribonucleoprotein PRP3 [K12843]
* Prp31 (110371539): U4/U6 small nuclear ribonucleoprotein PRP31 [K12844]
* hoip (110375590): U4/U6 small nuclear ribonucleoprotein SNU13 [K12845]
* ytr (110382439): U4/U6.U5 tri-snRNP-associated protein 3 [K12846]
* Usp39 (110379168): U4/U6.U5 tri-snRNP-associated protein 2 [K12847]
* 110384179: U4/U6.U5 tri-snRNP component SNU23 [K12848]
* Prp38 (110379303): pre-mRNA-splicing factor 38A [K12849]
* 110374660: pre-mRNA-splicing factor 38B [K12850]
* 110374653: 116 kDa U5 small nuclear ribonucleoprotein component [K12852]
* l(3)72Ab (110382358): pre-mRNA-splicing helicase BRR2 [K12854; EC 5.6.2.6]
* Prp6 (110378118): pre-mRNA-processing factor 6 [K12855]
* Prp8 (110383687): pre-mRNA-processing factor 8 [K12856]
* 110380246: Prp8 binding protein [K12857]
* 110376570: ATP-dependent RNA helicase DDX23/PRP28 [K12858; EC 5.6.2.7]
* Dim1 (110375160): U5 snRNP protein, DIM1 family [K12859]
* Cdc5 (110383938): cell division cycle 5-like protein [K12860]
* BCAS2 (110381904): pre-mRNA-splicing factor SPF27 [K12861]
* Tango4 (110376096): pleiotropic regulator 1 isoform X2 [K12862]
* c12.1 (110375429): protein CWC15 [K12863]
* 110383421: beta-catenin-like protein 1 [K12864]
* PQBP1 (110373395): polyglutamine-binding protein 1 [K12865]
* 110370203: WW domain-binding protein 11 [K12866]
* fand (110373118): pre-mRNA-splicing factor SYF1 [K12867]
* 110373220: pre-mRNA-splicing factor SYF2 [K12868]
* crn (110379791): protein crooked neck [K12869]
* 110380566: pre-mRNA-splicing factor ISY1 [K12870]
* 110373797: coiled-coil domain-containing protein 12 [K12871]
* 126055796: pre-mRNA-splicing factor RBM22/SLT11 [K12872]
* l(1)10Bb (110372060): bud site selection protein 31 [K12873]
* 110379105: intron-binding protein aquarius [K12874]
* tsu (110373800): RNA-binding protein 8A [K12876]
* mago (110370757): protein mago nashi [K12877]
* Hpr1 (110372007): THO complex subunit 1 [K12878]
* tho2 (110372380): THO complex subunit 2 [K12879]
* tex (110377066): THO complex subunit 3 [K12880]
* Ref1 (110372825): THO complex subunit 4 [K12881]
* Cbp80 (110384235): nuclear cap-binding protein subunit 1 [K12882]
* Cbp20 (110370945): nuclear cap-binding protein subunit 2 [K12883]
* HnRNP-K (110370636): heterogeneous nuclear ribonucleoprotein K [K12886]
* SF2 (110378689): serine/arginine-rich splicing factor 1 [K12890]
* B52 (110376278): serine/arginine-rich splicing factor 4/5/6 [K12893]
* 110370730: serine/arginine-rich splicing factor 7 [K12896]
* Rbp1 (110379643): serine/arginine-rich splicing factor 7 [K12896]
* Tra2 (110382800): transformer-2 protein [K12897]
* eIF4AIII (110376439): ATP-dependent RNA helicase [K13025; EC 5.6.2.7]
* SF1 (110381546): splicing factor 1 [K13095]
* 110369902: RNA-binding protein FUS [K13098]
* 126055828: G patch domain and KOW motifs-containing protein [K13101]
* 110371457: pre-mRNA-splicing factor CWC26 [K13106]
* Rbmx2 (110374546): RNA-binding motif protein, X-linked 2 [K13107]
* 110381259: smad nuclear-interacting protein 1 [K13108]
* thoc5 (110372779): THO complex subunit 5 [K13174]
* thoc6 (110369692): THO complex subunit 6 [K13175]
* thoc7 (110378456): THO complex subunit 7 [K13176]
* 126055116: U1 spliceosomal RNA [K14276]
* 126056505: U1 spliceosomal RNA [K14276]
* 135118318: U2 spliceosomal RNA [K14277]
* 126054068: U4 spliceosomal RNA [K14278]
* 126054337: U5 spliceosomal RNA [K14279]
* 126055613: U6 spliceosomal RNA [K14280]
* btz (110376602): protein CASC3 [K14323]
* Cwc25 (110376930): pre-mRNA-splicing factor CWC25 [K28450]
* 110378446: splicing factor YJU2 [K28527]
